2850323.3 (emmamglass/ProbioticsAndWomensHealth): Benzoate degradation
Organism: Diplocloster agilis
5 reactions and 9 genes.
The model file names no subsystems; reactions are grouped by the subsystem or pathway that their identifiers have in BiGG, VMH, KEGG or MetaCyc, so a group may be only a fragment of its pathway.
Gene identifiers with a prefix, such as npp:PP1Y_Mpl6831, appear to be sequence matches in KEGG and can belong to other species.

1. rxn03864, EC 1.1.1.-
   2-Hydroxycyclohexane-1-carboxyl-CoA + NAD → 2-Oxocyclohexane-1-carbonyl-CoA + NADH + H+  (cytosol)
   Genes: npp:PP1Y_Mpl6831

2. 2-Hydroxymuconate-Semialdehyde Formylhydrolase, EC 3.7.1.9
   2-Hydroxymuconic semialdehyde + H2O → Formate + H+ + Oxopent-4-enoate  (cytosol)
   Genes: bts:Btus_2330

3. 4-Carboxymuconolactone carboxy-lyase, EC 4.1.1.44
   4-Carboxymuconolactone + H+ → 3-oxoadipate-enol-lactone + CO2  (cytosol)
   Genes: arf:AR1Y2_2158 or vbc:C5Q97_18630 or paus:NCTC13651_00879 or rsc:RCFBP_11121

4. 4-Carboxymethylbut-3-en-4-olide enol-lactonohydrolase, EC 3.1.1.24
   3-oxoadipate-enol-lactone + H2O ⇌ 3-Oxoadipate + H+  (cytosol)
   Genes: hab:SG26_14160 or psyt:DSAG12_01232

5. 2-Hydroxy-4-oxobutane-1,2,4-tricarboxylate 2,3-hydro-lyase, EC 4.2.1.83
   4-Carboxy-4-hydroxy-2-oxoadipate ⇌ 4-Oxalomesaconate + H2O  (cytosol)
   Genes: ttf:THTE_3324

Genes: npp:PP1Y_Mpl6831, bts:Btus_2330, arf:AR1Y2_2158, vbc:C5Q97_18630, paus:NCTC13651_00879, rsc:RCFBP_11121, hab:SG26_14160, psyt:DSAG12_01232, ttf:THTE_3324